Amino acid metabolism > biosynthesis > aspartate family > aspartate-derived amino acids > bifunctional homoserine dehydrogenase and aspartate kinase
Ostreococcus lucimarinus, MapMan bin assignment (Mercator4 X4, Ensembl Plants 39)

Identifier: 4.1.2.2.4
Parent bin: Amino acid metabolism > biosynthesis > aspartate family > aspartate-derived amino acids

Genes assigned to this bin (2):
- OSTLU_15610 (hypothetical protein)
- OSTLU_16870 (predicted protein)
